# Pentose phosphate pathway - Rhodoluna lacicola
KEGG pathway rla00030
Organism: Rhodoluna lacicola (Prokaryotes > Bacteria > Actinomycetota > Rhodoluna)
Derived from the reference map by orthology, which does not show that the pathway is active here.
Class: Metabolism > Carbohydrate metabolism

## Pentose phosphate pathway (Pentose phosphate cycle) (module M00004, complete in this genome)
Step 1: beta-D-Glucose 6-phosphate => D-Glucono-1,5-lactone 6-phosphate. beta-D-Glucose 6-phosphate + NADP+ <=> D-Glucono-1,5-lactone 6-phosphate + NADPH + H+ (R02736, EC 1.1.1.363, 1.1.1.49). Catalysed by glucose-6-phosphate 1-dehydrogenase: Rhola_00007840. Alternatively: beta-D-Glucose 6-phosphate + NAD+ <=> D-Glucono-1,5-lactone 6-phosphate + NADH + H+ (R10907, EC 1.1.1.363). Catalysed by glucose-6-phosphate 1-dehydrogenase: Rhola_00007840.
Step 2: D-Glucono-1,5-lactone 6-phosphate => 6-Phospho-D-gluconate. D-Glucono-1,5-lactone 6-phosphate + H2O <=> 6-Phospho-D-gluconate (R02035, EC 3.1.1.31). Catalysed by 6-phosphogluconolactonase: Rhola_00007820.
Step 3: 6-Phospho-D-gluconate => D-Ribulose 5-phosphate. 6-Phospho-D-gluconate + NADP+ <=> D-Ribulose 5-phosphate + CO2 + NADPH + H+ (R01528, EC 1.1.1.44). Catalysed by 6-phosphogluconate dehydrogenase: Rhola_00002630. Alternatively: 6-Phospho-D-gluconate + NAD+ <=> D-Ribulose 5-phosphate + CO2 + NADH + H+ (R10221, EC 1.1.1.343). Catalysed by 6-phosphogluconate dehydrogenase: Rhola_00002630.
Step 4: D-Ribulose 5-phosphate <=> D-Xylulose 5-phosphate (R01529, EC 5.1.3.1). Catalysed by ribulose-phosphate 3-epimerase: Rhola_00007500.
Step 5: From the product of step 3: D-Ribulose 5-phosphate <=> D-Ribose 5-phosphate. D-Ribose 5-phosphate <=> D-Ribulose 5-phosphate (R01056, EC 5.3.1.6). Catalysed by ribose 5-phosphate isomerase B: Rhola_00005730.
Step 6: D-Ribose 5-phosphate + D-Xylulose 5-phosphate <=> Sedoheptulose 7-phosphate + D-Glyceraldehyde 3-phosphate. Sedoheptulose 7-phosphate + D-Glyceraldehyde 3-phosphate <=> D-Ribose 5-phosphate + D-Xylulose 5-phosphate (R01641, EC 2.2.1.1). Catalysed by transketolase: Rhola_00007870.
Step 7: Sedoheptulose 7-phosphate + D-Glyceraldehyde 3-phosphate <=> D-Erythrose 4-phosphate + D-Fructose 6-phosphate (R08575, EC 2.2.1.2). Catalysed by transaldolase: Rhola_00007860.
Step 8: D-Erythrose 4-phosphate + D-Xylulose 5-phosphate <=> D-Fructose 6-phosphate + D-Glyceraldehyde 3-phosphate. D-Fructose 6-phosphate + D-Glyceraldehyde 3-phosphate <=> D-Erythrose 4-phosphate + D-Xylulose 5-phosphate (R01067, EC 2.2.1.1). Catalysed by transketolase: Rhola_00007870.
Step 9: D-Fructose 6-phosphate <=> alpha-D-Glucose 6-phosphate. alpha-D-Glucose 6-phosphate <=> D-Fructose 6-phosphate (R13199, EC 5.3.1.9). Catalysed by glucose-6-phosphate isomerase: Rhola_00007850.
Step 10: alpha-D-Glucose 6-phosphate <=> beta-D-Glucose 6-phosphate (R02739, EC 5.3.1.9). Catalysed by glucose-6-phosphate isomerase: Rhola_00007850.

## Further reactions
- D-Fructose 1,6-bisphosphate <=> D-Glyceraldehyde 3-phosphate. D-Fructose 1,6-bisphosphate <=> Glycerone phosphate + D-Glyceraldehyde 3-phosphate (R01068, EC 4.1.2.13). Catalysed by fructose-bisphosphate aldolase, class II: Rhola_00009830.
- D-Ribose 5-phosphate <=> 5-Phospho-alpha-D-ribose 1-diphosphate. ATP + D-Ribose 5-phosphate <=> AMP + 5-Phospho-alpha-D-ribose 1-diphosphate (R01049, EC 2.7.6.1). Catalysed by ribose-phosphate pyrophosphokinase: Rhola_00010150.
- D-Fructose 1,6-bisphosphate => D-Fructose 6-phosphate. D-Fructose 1,6-bisphosphate + H2O <=> D-Fructose 6-phosphate + Orthophosphate (R00762, EC 3.1.3.11). Catalysed by fructose-1,6-bisphosphatase II: Rhola_00009820, Rhola_00013360.
- alpha-D-Glucose 6-phosphate <=> beta-D-Fructose 6-phosphate (R02740, EC 5.3.1.9). Catalysed by glucose-6-phosphate isomerase: Rhola_00007850.
- alpha-D-Ribose 1-phosphate <=> D-Ribose 5-phosphate (R01057, EC 5.4.2.2). Catalysed by phosphoglucomutase: Rhola_00000650.
- 2-Deoxy-D-ribose 5-phosphate <=> D-Glyceraldehyde 3-phosphate. 2-Deoxy-D-ribose 5-phosphate <=> D-Glyceraldehyde 3-phosphate + Acetaldehyde (R01066, EC 4.1.2.4). Catalysed by deoxyribose-phosphate aldolase: Rhola_00006000.

## Modules complete in this genome
- Pentose phosphate pathway (Pentose phosphate cycle) (M00004)
- PRPP biosynthesis, ribose-5P => PRPP (M00005)
- Pentose phosphate pathway, oxidative phase, glucose-6P => ribulose-5P (M00006)
- Pentose phosphate pathway, non-oxidative phase, fructose-6P => ribose-5P (M00007)
